UDP-alpha-D-glucuronate biosynthesis in Fervidicola ferrireducens

Class: Nucleotide-sugar biosynthesis. Proteins placed by automatic annotation (unreviewed entries).

Sub-pathway: UDP-alpha-D-glucuronate from UDP-alpha-D-glucose
Step 1 of 1: UDP-glucose 6-dehydrogenase (EC 1.1.1.22). Genes: tuaD (AN618_04060, A0A140LCR5)
  UDP-alpha-D-glucose + 2 NAD(+) + H2O = UDP-alpha-D-glucuronate + 2 NADH + 3 H(+) [RHEA:23596]
